EMBL GEMs Negativicoccus massiliensis AT7: Pyrimidine metabolism
Organism: Negativicoccus massiliensis AT7
4 reactions and 3 genes.
The model file names no subsystems; reactions are grouped by the subsystem or pathway that their identifiers have in BiGG, VMH, KEGG or MetaCyc, so a group may be only a fragment of its pathway.

1. DCMP deaminase (DCMPDA), EC 3.5.4.12
   DCMP + H+ + H2O <=> DUMP + Ammonium  (cytosol)

2. DCTP deaminase (DCTPD2), EC 3.5.4.13
   CTP + H+ + H2O => Ammonium + UTP  (cytosol)
   Genes: WP_075938583.1

3. Pyrimidine-nucleoside phosphorylase (cytosine) (PYNP1), EC 2.4.2.2
   Cytosine + Alpha-D-Ribose 1-phosphate => Cytidine + Phosphate  (cytosol)
   Genes: WP_075938859.1

4. Uridine kinase (ITP:Uridine) (URIK3), EC 2.7.1.48
   ITP + Uridine => H+ + IDP + UMP  (cytosol)
   Genes: WP_075938891.1